Organism: Legionella pneumophila subsp. pneumophila str. Philadelphia 1. Proteins placed by automatic annotation (unreviewed entries).

Other members. Genes: lpg0058 (Q5ZZF2)

Pathway: methylamine degradation (one-carbon metabolism) in Legionella pneumophila subsp. pneumophila str. Philadelphia 1.
